Organism: Brucella daejeonensis. Proteins placed by automatic annotation (unreviewed entries).

Sub-pathway: (S)-dihydroorotate from bicarbonate
Step 1 of 3: carbamoyl-phosphate synthase (glutamine-hydrolyzing) (EC 6.3.5.5); glutaminase (EC 3.5.1.2). Genes: carA (FHS76_002500, A0A7W9ENC7)
  hydrogencarbonate + L-glutamine + 2 ATP + H2O = carbamoyl phosphate + L-glutamate + 2 ADP + phosphate + 2 H(+) [RHEA:18633]
  L-glutamine + H2O = L-glutamate + NH4(+) [RHEA:15889]
Step 1 of 3: carbamoyl-phosphate synthase (glutamine-hydrolyzing) (EC 6.3.5.5); carbamoyl-phosphate synthase (ammonia) (EC 6.3.4.16). Genes: carB (FHS76_002492, A0A7W9AXV0)
  hydrogencarbonate + L-glutamine + 2 ATP + H2O = carbamoyl phosphate + L-glutamate + 2 ADP + phosphate + 2 H(+) [RHEA:18633]
  hydrogencarbonate + NH4(+) + 2 ATP = carbamoyl phosphate + 2 ADP + phosphate + 2 H(+) [RHEA:18029]
Step 2 of 3: aspartate carbamoyltransferase (EC 2.1.3.2). Genes: pyrB (FHS76_002650, A0A7W9AYB5)
  carbamoyl phosphate + L-aspartate = N-carbamoyl-L-aspartate + phosphate + H(+) [RHEA:20013]

Sub-pathway: orotate from (S)-dihydroorotate (quinone route)
Step 1 of 1: dihydroorotate dehydrogenase (quinone) (EC 1.3.5.2). Genes: pyrD (FHS76_002219, A0A7W9AXJ5)
  (S)-dihydroorotate + a quinone = orotate + a quinol [RHEA:30187]

Sub-pathway: UMP from orotate
Step 1 of 2: orotate phosphoribosyltransferase (EC 2.4.2.10). Genes: pyrE (FHS76_001176, A0A7W9ELT1)
  orotidine 5'-phosphate + diphosphate = orotate + 5-phospho-alpha-D-ribose 1-diphosphate [RHEA:10380]
Step 2 of 2: orotidine-5'-phosphate decarboxylase (EC 4.1.1.23). Genes: pyrF (FHS76_000248, A0A7W9EKU5)
  orotidine 5'-phosphate + H(+) = UMP + CO2 [RHEA:11596]

Pathway: UMP biosynthesis via de novo pathway (pyrimidine metabolism) in Brucella daejeonensis.
